# Glyoxylate and dicarboxylate metabolism - Diaphorobacter sp. HDW4A
KEGG pathway dih00630
Organism: Diaphorobacter sp. HDW4A (Prokaryotes > Bacteria > Betaproteobacteria > Diaphorobacter)
The steps and any description are KEGG's general ones. This genome's genes are matched to them by orthology.
Class: Metabolism > Carbohydrate metabolism

## Glyoxylate cycle (module M00012, complete in this genome)
1) Acetyl-CoA + Oxaloacetate <=> Citrate. Citrate + CoA <=> Acetyl-CoA + H2O + Oxaloacetate (R00351, EC 2.3.3.1). Catalysed by citrate synthase: G7047_03970, G7047_06405, G7047_07645, G7047_09030.
2) Citrate <=> cis-Aconitate. Citrate <=> cis-Aconitate + H2O (R01325, EC 4.2.1.3). Catalysed by aconitate hydratase: G7047_01965; aconitate hydratase 2 / 2-methylisocitrate dehydratase: acnB (G7047_04025).
3) cis-Aconitate <=> Isocitrate. Isocitrate <=> cis-Aconitate + H2O (R01900, EC 4.2.1.3). Catalysed by aconitate hydratase: G7047_01965; aconitate hydratase 2 / 2-methylisocitrate dehydratase: acnB.
4) Isocitrate => Glyoxylate. Isocitrate <=> Succinate + Glyoxylate (R00479, EC 4.1.3.1). Catalysed by isocitrate/methylisocitrate lyase: aceA (G7047_04375).
5) Acetyl-CoA + Glyoxylate <=> (S)-Malate. (S)-Malate + CoA <=> Acetyl-CoA + H2O + Glyoxylate (R00472, EC 2.3.3.9). Catalysed by malate synthase: G7047_21055.
6) (S)-Malate <=> Oxaloacetate. (S)-Malate + NAD+ <=> Oxaloacetate + NADH + H+ (R00342, EC 1.1.1.37). Catalysed by malate dehydrogenase: G7047_04005.

## Propanoyl-CoA metabolism, propanoyl-CoA => succinyl-CoA (module M00741, partly present)
1) Propanoyl-CoA => (S)-Methylmalonyl-CoA. ATP + Propanoyl-CoA + HCO3- <=> ADP + Orthophosphate + (S)-Methylmalonyl-CoA (R01859, EC 6.4.1.3). Catalysed by propionyl-CoA carboxylase alpha subunit: G7047_08215; propionyl-CoA carboxylase beta subunit: G7047_08210; acetyl-CoA/propionyl-CoA/long-chain acyl-CoA carboxylase, biotin carboxylase, biotin carboxyl carrier protein: G7047_19920.
2) (S)-Methylmalonyl-CoA => (R)-Methylmalonyl-CoA. Reaction R02765. No gene is listed for this step.
3) (R)-Methylmalonyl-CoA <=> Succinyl-CoA (R00833, EC 5.4.99.2). Catalysed by methylmalonyl-CoA mutase: scpA (G7047_08200); methylmalonyl-CoA mutase, N-terminal domain: G7047_08715; methylmalonyl-CoA mutase, C-terminal domain: G7047_08710.

## Further reactions
Acetyl-CoA => Acetoacetyl-CoA. 2 Acetyl-CoA <=> CoA + Acetoacetyl-CoA (R00238, EC 2.3.1.9). Catalysed by acetyl-CoA C-acetyltransferase: G7047_18600, G7047_27415, G7047_05950, G7047_06165, G7047_08035, G7047_08990, G7047_09290, G7047_10030, G7047_10875, G7047_11100, G7047_11375.
Acetoacetyl-CoA => (R)-3-Hydroxybutanoyl-CoA. (R)-3-Hydroxybutanoyl-CoA + NADP+ <=> Acetoacetyl-CoA + NADPH + H+ (R01977, EC 1.1.1.36). Catalysed by acetoacetyl-CoA reductase: phbB (G7047_09295).
2-Phosphoglycolate => Glycolate. 2-Phosphoglycolate + H2O <=> Glycolate + Orthophosphate (R01334, EC 3.1.3.18). Catalysed by phosphoglycolate phosphatase: G7047_20785, G7047_01110.
Glycolate + Oxygen <=> Glyoxylate + Hydrogen peroxide (R00475, EC 1.1.3.15). Catalysed by glycolate dehydrogenase FAD-linked subunit: G7047_20330; glycolate dehydrogenase FAD-binding subunit: glcE (G7047_24885); glycolate dehydrogenase iron-sulfur subunit: glcF (G7047_24890).
Glyoxylate + L-Glutamate => 2-Oxoglutarate + Glycine. Glycine + 2-Oxoglutarate <=> Glyoxylate + L-Glutamate (R00372, EC 2.6.1.44). Catalysed by alanine-glyoxylate transaminase / serine-glyoxylate transaminase / serine-pyruvate transaminase: G7047_21610.
Glyoxylate => Glycine. L-Alanine + Glyoxylate <=> Pyruvate + Glycine (R00369, EC 2.6.1.44). Catalysed by alanine-glyoxylate transaminase / serine-glyoxylate transaminase / serine-pyruvate transaminase: G7047_21610.
Glycine => L-Serine. 5,10-Methylenetetrahydrofolate + Glycine + H2O <=> Tetrahydrofolate + L-Serine (R00945, EC 2.1.2.1). Catalysed by glycine hydroxymethyltransferase: G7047_06450.
L-Serine + Glyoxylate <=> Hydroxypyruvate + Glycine (R00588, EC 2.6.1.45). Catalysed by alanine-glyoxylate transaminase / serine-glyoxylate transaminase / serine-pyruvate transaminase: G7047_21610.
Hydroxypyruvate => D-Glycerate. D-Glycerate + NAD+ <=> Hydroxypyruvate + NADH + H+ (R01388, EC 1.1.1.81). Catalysed by glyoxylate/hydroxypyruvate/2-ketogluconate reductase: G7047_13975; glyoxylate/hydroxypyruvate reductase: G7047_22220, G7047_27545, G7047_06010.
Hydroxypyruvate => D-Glycerate. D-Glycerate + NADP+ <=> Hydroxypyruvate + NADPH + H+ (R01392, EC 1.1.1.79, 1.1.1.81). Catalysed by glyoxylate/hydroxypyruvate/2-ketogluconate reductase: G7047_13975; glyoxylate/hydroxypyruvate reductase: G7047_22220, G7047_27545, G7047_06010.
Glycine => Ammonia. Glycine + Tetrahydrofolate + NAD+ <=> 5,10-Methylenetetrahydrofolate + Ammonia + CO2 + NADH + H+ (R01221, EC 1.4.1.27). Catalysed by glycine cleavage system P protein (glycine dehydrogenase): gcvP (G7047_08085); dihydrolipoyl dehydrogenase: lpdA (G7047_10165), lpdA (G7047_11125), lpdA (G7047_11670), G7047_12105; glycine cleavage system T protein (aminomethyltransferase): gcvT (G7047_08095); glycine cleavage system H protein: gcvH (G7047_08090).
Glyoxylate => 2-Hydroxy-3-oxopropanoate. 2 Glyoxylate <=> 2-Hydroxy-3-oxopropanoate + CO2 (R00013, EC 4.1.1.47). Catalysed by tartronate-semialdehyde synthase: gcl (G7047_25250).
Formate <=> CO2. Formate + NAD+ <=> H+ + CO2 + NADH (R00519, EC 1.17.1.9). Catalysed by formate dehydrogenase major subunit: fdnG (G7047_00130); formate dehydrogenase iron-sulfur subunit: fdxH (G7047_00125); formate dehydrogenase subunit gamma: G7047_00120.
Glycolaldehyde <=> Glycolate. Glycolaldehyde + NAD+ + H2O <=> Glycolate + NADH + H+ (R01333, EC 1.2.1.21). Catalysed by lactaldehyde dehydrogenase / glycolaldehyde dehydrogenase: aldA (G7047_09050).
Glycolate <=> Glyoxylate. Glycolate + NADP+ <=> Glyoxylate + NADPH + H+ (R00465, EC 1.1.1.79). Catalysed by glyoxylate/hydroxypyruvate/2-ketogluconate reductase: G7047_13975; glyoxylate/hydroxypyruvate reductase: G7047_22220, G7047_27545, G7047_06010.
Glycolate => Glyoxylate. Glycolate + Acceptor <=> Glyoxylate + Reduced acceptor (R00476, EC 1.1.99.14). Catalysed by glycolate dehydrogenase FAD-linked subunit: G7047_20330; glycolate dehydrogenase FAD-binding subunit: glcE; glycolate dehydrogenase iron-sulfur subunit: glcF.
L-Glutamate => L-Glutamine. ATP + L-Glutamate + Ammonia <=> ADP + Orthophosphate + L-Glutamine (R00253, EC 6.3.1.2). Catalysed by glutamine synthetase: glnA (G7047_02255).
Hydroxypyruvate <=> 2-Hydroxy-3-oxopropanoate (R01394, EC 5.3.1.22). Catalysed by hydroxypyruvate isomerase: hyi (G7047_25245).
D-Glycerate <=> 2-Hydroxy-3-oxopropanoate. D-Glycerate + NAD+ <=> 2-Hydroxy-3-oxopropanoate + NADH + H+ (R01745, EC 1.1.1.60). Catalysed by 2-hydroxy-3-oxopropionate reductase: glxR (G7047_25240), G7047_26180.
D-Glycerate <=> 2-Hydroxy-3-oxopropanoate. D-Glycerate + NADP+ <=> 2-Hydroxy-3-oxopropanoate + NADPH + H+ (R01747, EC 1.1.1.60). Catalysed by 2-hydroxy-3-oxopropionate reductase: glxR, G7047_26180.
D-Glycerate => 2-Phospho-D-glycerate. D-Glycerate + ATP <=> 2-Phospho-D-glycerate + ADP (R08572, EC 2.7.1.165). Catalysed by glycerate 2-kinase: G7047_15870, G7047_25235.
Acetate => Acetyl-CoA. ATP + Acetate + CoA <=> AMP + Diphosphate + Acetyl-CoA (R00235, EC 6.2.1.1). Catalysed by acetyl-CoA synthetase: G7047_22285, G7047_28890, acs (G7047_03310).
(R,R)-Tartaric acid <=> Oxaloacetate. (R,R)-Tartaric acid <=> Oxaloacetate + H2O (R00339, EC 4.2.1.32). Catalysed by L(+)-tartrate dehydratase alpha subunit: G7047_15665; L(+)-tartrate dehydratase beta subunit: G7047_15660.
4-Hydroxy-2-oxoglutarate <=> Pyruvate + Glyoxylate (R00470, EC 4.1.3.42). Catalysed by 2-dehydro-3-deoxyphosphogluconate aldolase / (4S)-4-hydroxy-2-oxoglutarate aldolase: eda (G7047_10550).
N-Formylderivatives => Formate. Formamide + H2O <=> Formate + Ammonia (R00524, EC 3.5.1.49). Catalysed by formamidase: G7047_13325, G7047_18555.
N-Formylderivatives => Formate. 10-Formyltetrahydrofolate + H2O <=> Formate + Tetrahydrofolate (R00944, EC 3.5.1.10). Catalysed by formyltetrahydrofolate deformylase: purU (G7047_20320).
N-Formylderivatives => Formate. L-Formylkynurenine + H2O <=> Formate + L-Kynurenine (R01959, EC 3.5.1.9). Catalysed by arylformamidase: kynB (G7047_15740).
meso-Tartaric acid <=> 2-Hydroxy-3-oxosuccinate. meso-Tartaric acid + NAD+ <=> 2-Hydroxy-3-oxosuccinate + NADH + H+ (R02545, EC 1.1.1.93). Catalysed by tartrate dehydrogenase/decarboxylase / D-malate dehydrogenase: G7047_14850.
(R,R)-Tartaric acid <=> 2-Hydroxy-3-oxosuccinate. (R,R)-Tartaric acid + NAD+ <=> 2-Hydroxy-3-oxosuccinate + NADH + H+ (R06180, EC 1.1.1.93). Catalysed by tartrate dehydrogenase/decarboxylase / D-malate dehydrogenase: G7047_14850.

## Modules complete in this genome
Glyoxylate cycle (M00012)
Glycine cleavage system (M00621)
